Trehalose biosynthesis in Acuticoccus sediminis

Class: Glycan biosynthesis. Proteins placed by automatic annotation (unreviewed entries).

Member: trehalose-phosphatase (EC 3.1.3.12). Genes: otsB (DLJ53_08710, A0A8B2NUW5), otsB (DLJ53_00885, A0A8B2NYA1)
  alpha,alpha-trehalose 6-phosphate + H2O = alpha,alpha-trehalose + phosphate [RHEA:23420]
Other members. Genes: treZ (DLJ53_00200, A0A8B2NXX7)
